L-isoleucine biosynthesis in Cutibacterium avidum ATCC 25577

Class: Amino-acid biosynthesis. Proteins placed by automatic annotation (unreviewed entries).

Sub-pathway: 2-oxobutanoate from L-threonine
Step 1 of 1: threonine ammonia-lyase (EC 4.3.1.19). Genes: ilvA (HMPREF9153_1387, G4CXY0)
  L-threonine = 2-oxobutanoate + NH4(+) [RHEA:22108]

Sub-pathway: L-isoleucine from 2-oxobutanoate
Step 1 of 4: acetolactate synthase (EC 2.2.1.6). Genes: ilvB (HMPREF9153_1593, G4CYI6), ilvH (HMPREF9153_1594, G4CYI7)
  2 pyruvate + H(+) = (2S)-2-acetolactate + CO2 [RHEA:25249]
Step 2 of 4: ketol-acid reductoisomerase (NADP(+)) (EC 1.1.1.86); ketol-acid reductoisomerase [NAD(P)(+)] (EC 1.1.1.383). Genes: ilvC (HMPREF9153_1595, G4CYI8)
  (2R)-2,3-dihydroxy-3-methylbutanoate + NADP(+) = (2S)-2-acetolactate + NADPH + H(+) [RHEA:22068]
  (2R,3R)-2,3-dihydroxy-3-methylpentanoate + NADP(+) = (S)-2-ethyl-2-hydroxy-3-oxobutanoate + NADPH + H(+) [RHEA:13493]
Step 3 of 4: dihydroxy-acid dehydratase (EC 4.2.1.9). Genes: ilvD (HMPREF9153_1388, G4CXY1)
  (2R,3R)-2,3-dihydroxy-3-methylpentanoate = (S)-3-methyl-2-oxopentanoate + H2O [RHEA:27694]
  (2R)-2,3-dihydroxy-3-methylbutanoate = 3-methyl-2-oxobutanoate + H2O [RHEA:24809]
Step 4 of 4: branched-chain-amino-acid transaminase (EC 2.6.1.42). Genes: ilvE (HMPREF9153_1598, G4CYJ1)
  L-leucine + 2-oxoglutarate = 4-methyl-2-oxopentanoate + L-glutamate [RHEA:18321]
  L-valine + 2-oxoglutarate = 3-methyl-2-oxobutanoate + L-glutamate [RHEA:24813]
  L-isoleucine + 2-oxoglutarate = (S)-3-methyl-2-oxopentanoate + L-glutamate [RHEA:24801]
